Hexose metabolism in Treponema peruense

Class: Carbohydrate metabolism. Proteins placed by automatic annotation (unreviewed entries).

Member: aldose 1-epimerase (EC 5.1.3.3). Genes: IWA51_06710 (A0A7T3RBC9)
  alpha-D-glucose = beta-D-glucose [RHEA:10264]
